Purine nucleoside salvage in Hydrocarboniclastica marina

Class: Purine metabolism. Proteins placed by automatic annotation (unreviewed entries).

Member: S-methyl-5'-thioinosine phosphorylase (EC 2.4.2.44). Genes: soil367_06315 (A0A4P7XG14)
  S-methyl-5'-thioinosine + phosphate = 5-(methylsulfanyl)-alpha-D-ribose 1-phosphate + hypoxanthine [RHEA:30643]
